# Vesicle trafficking > multi-pathway trafficking regulation > target membrane fusion > SNARE membrane fusion complexes > Qbc-type SNARE components

Organism: Lotus japonicus
Source: MapMan bin assignment (MapMan store resource 543)

Vesicle trafficking > multi-pathway trafficking regulation > target membrane fusion > SNARE membrane fusion complexes > Qbc-type SNARE components > SNAP25-group component (3):
- lotjagi1g1v0191000
- lotjagi2g1v0296700
- lotjagi4g1v0253100

Identifier: 22.5.3.1.3
Parent bin: Vesicle trafficking > multi-pathway trafficking regulation > target membrane fusion > SNARE membrane fusion complexes
Child terms with annotated genes: Vesicle trafficking > multi-pathway trafficking regulation > target membrane fusion > SNARE membrane fusion complexes > Qbc-type SNARE components > SNAP25-group component (3)
